Organism: Pseudoalteromonas peptidolytica F12-50-A1. Proteins placed by automatic annotation (unreviewed entries).

Sub-pathway: L-glutamate 5-semialdehyde from L-glutamate
Step 1 of 2: glutamate 5-kinase (EC 2.7.2.11). Genes: proB (PPEP_a3507, A0A8I0MTJ0), proB (PPEP_a1954, A0A8I0MY46)
  L-glutamate + ATP = L-glutamyl 5-phosphate + ADP [RHEA:14877]
Step 2 of 2: glutamate-5-semialdehyde dehydrogenase (EC 1.2.1.41). Genes: proA (PPEP_a3508, A0A8I0MTY5)
  L-glutamate 5-semialdehyde + phosphate + NADP(+) = L-glutamyl 5-phosphate + NADPH + H(+) [RHEA:19541]

Sub-pathway: L-proline from L-glutamate 5-semialdehyde
Step 1 of 1: pyrroline-5-carboxylate reductase (EC 1.5.1.2). Genes: proC (PPEP_a1920, A0A8I0T4X5)
  L-proline + NADP(+) = (S)-1-pyrroline-5-carboxylate + NADPH + 2 H(+) [RHEA:14109]
  L-proline + NAD(+) = (S)-1-pyrroline-5-carboxylate + NADH + 2 H(+) [RHEA:14105]

Pathway: L-proline biosynthesis (amino-acid biosynthesis) in Pseudoalteromonas peptidolytica F12-50-A1.
